L-lysine biosynthesis via DAP pathway in Actinomadura chibensis

Class: Amino-acid biosynthesis. Proteins placed by automatic annotation (unreviewed entries).

Sub-pathway: (S)-tetrahydrodipicolinate from L-aspartate
Step 1 of 4: aspartate kinase (EC 2.7.2.4). Genes: FXF69_08835 (A0A5D0NYI6)
  L-aspartate + ATP = 4-phospho-L-aspartate + ADP [RHEA:23776]
Step 2 of 4: aspartate-semialdehyde dehydrogenase (EC 1.2.1.11). Genes: asd (FXF69_25395, A0A5D0NIM5)
  L-aspartate 4-semialdehyde + phosphate + NADP(+) = 4-phospho-L-aspartate + NADPH + H(+) [RHEA:24284]
Step 3 of 4: 4-hydroxy-tetrahydrodipicolinate synthase (EC 4.3.3.7). Genes: dapA (FXF69_32900, A0A5D0NBQ8), dapA (FXF69_26920, A0A5D0NGV7)
  L-aspartate 4-semialdehyde + pyruvate = (2S,4S)-4-hydroxy-2,3,4,5-tetrahydrodipicolinate + H2O + H(+) [RHEA:34171]
Step 4 of 4: 4-hydroxy-tetrahydrodipicolinate reductase (EC 1.17.1.8). Genes: dapB (FXF69_26855, A0A5D0NGU7)
  (S)-2,3,4,5-tetrahydrodipicolinate + NADP(+) + H2O = (2S,4S)-4-hydroxy-2,3,4,5-tetrahydrodipicolinate + NADPH + H(+) [RHEA:35331]
  (S)-2,3,4,5-tetrahydrodipicolinate + NAD(+) + H2O = (2S,4S)-4-hydroxy-2,3,4,5-tetrahydrodipicolinate + NADH + H(+) [RHEA:35323]

Sub-pathway: LL-2,6-diaminopimelate from (S)-tetrahydrodipicolinate (succinylase route)
Step 3 of 3: succinyl-diaminopimelate desuccinylase (EC 3.5.1.18). Genes: FXF69_13875 (A0A5D0NPW7)
  N-succinyl-(2S,6S)-2,6-diaminopimelate + H2O = (2S,6S)-2,6-diaminopimelate + succinate [RHEA:22608]

Sub-pathway: DL-2,6-diaminopimelate from LL-2,6-diaminopimelate
Step 1 of 1: diaminopimelate epimerase (EC 5.1.1.7). Genes: dapF (FXF69_27100, A0A5D0NGV2)
  (2S,6S)-2,6-diaminopimelate = meso-2,6-diaminopimelate [RHEA:15393]

Sub-pathway: L-lysine from DL-2,6-diaminopimelate
Step 1 of 1: diaminopimelate decarboxylase (EC 4.1.1.20). Genes: lysA (FXF69_00515, A0A5D0NSV5)
  meso-2,6-diaminopimelate + H(+) = L-lysine + CO2 [RHEA:15101]
